One subsystem of AGORA2 Haemophilus pittmaniae NCTC13334, a genome-scale metabolic model of Haemophilus pittmaniae NCTC13334, version 2.01: 24 reactions and 19 genes.
Reactions are grouped by the subsystem they have in other AGORA2 strains.

1. Acetyl Coenzyme A Synthetase, EC 6.2.1.1
   Acetate + ATP + Coenzyme A → Acetyl-CoA + AMP + Diphosphate  (cytoplasm)

2. pyruvate dehydrogenase (dihydrolipoamide) reversible, EC 2.3.1.12
   S-Acetyldihydrolipoamide + Coenzyme A ⇌ Acetyl-CoA + dihydrolipoamide  (cytoplasm)
   Genes: CKV74_RS06680

3. alcohol dehydrogenase (ethanol), EC 1.1.1.1, 1.1.1.71
   Ethanol + Nicotinamide adenine dinucleotide ⇌ Acetaldehyde + proton + Nicotinamide adenine dinucleotide - reduced  (cytoplasm)
   Genes: CKV74_RS06260

4. Enolase, EC 4.2.1.11
   D-Glycerate 2-phosphate ⇌ Water + Phosphoenolpyruvate  (cytoplasm)
   Genes: CKV74_RS01055

5. Pyruvate Kinase, EC 2.7.1.40
   ADP + proton + Phosphoenolpyruvate → ATP + Pyruvate  (cytoplasm)
   Genes: CKV74_RS08970

6. L-Lactate Dehydrogenase, EC 1.1.1.27
   L-lactate + Nicotinamide adenine dinucleotide ⇌ proton + Nicotinamide adenine dinucleotide - reduced + Pyruvate  (cytoplasm)

7. fructose-1-phosphate kinase, EC 2.7.1.56
   ATP + D-Fructose 1-phosphate → ADP + D-Fructose 1,6-bisphosphate + proton  (cytoplasm)
   Genes: CKV74_RS02410 and unknown gene

8. Fructose-Bisphosphate Aldolase, EC 4.1.2.13
   D-Fructose 1,6-bisphosphate ⇌ Dihydroxyacetone phosphate + Glyceraldehyde 3-phosphate  (cytoplasm)
   Genes: CKV74_RS04305

9. Triose-Phosphate Isomerase, EC 5.3.1.1
   Dihydroxyacetone phosphate ⇌ Glyceraldehyde 3-phosphate  (cytoplasm)
   Genes: CKV74_RS01675

10. Glyceraldehyde-3-Phosphate Dehydrogenase, EC 1.2.1.12, 1.2.1.59
   Glyceraldehyde 3-phosphate + Nicotinamide adenine dinucleotide + hydrogenphosphate ⇌ 3-Phospho-D-glyceroyl phosphate + proton + Nicotinamide adenine dinucleotide - reduced  (cytoplasm)
   Genes: CKV74_RS10170

11. Acylphosphatase, EC 3.6.1.7
   3-Phospho-D-glyceroyl phosphate + Water → 3-Phospho-D-glycerate + proton + hydrogenphosphate  (cytoplasm)
   Genes: CKV74_RS08280

12. Phosphoglycerate Kinase, EC 2.7.2.3
   3-Phospho-D-glycerate + ATP ⇌ 3-Phospho-D-glyceroyl phosphate + ADP  (cytoplasm)
   Genes: CKV74_RS04310

13. Phosphoglycerate Mutase, EC 5.4.2.1, 5.4.2.11, 5.4.2.12
   D-Glycerate 2-phosphate ⇌ 3-Phospho-D-glycerate  (cytoplasm)
   Genes: CKV74_RS02110

14. Fructose-Bisphosphatase, EC 3.1.3.11
   D-Fructose 1,6-bisphosphate + Water → D-Fructose 6-phosphate + hydrogenphosphate  (cytoplasm)
   Genes: CKV74_RS02325 or CKV74_RS05715

15. beta-D-Glucose 6-phosphate ketol-isomerase, EC 5.3.1.9
   beta-D-glucose 6-phosphate ⇌ D-Fructose 6-phosphate  (cytoplasm)
   Genes: CKV74_RS06255

16. Phosphofructokinase, EC 2.7.1.11
   ATP + D-Fructose 6-phosphate → ADP + D-Fructose 1,6-bisphosphate + proton  (cytoplasm)
   Genes: CKV74_RS10060

17. Glucose-6-Phosphate Isomerase, EC 5.3.1.9
   D-Glucose 6-phosphate ⇌ D-Fructose 6-phosphate  (cytoplasm)
   Genes: CKV74_RS06255

18. Glucose-1-phosphatase, irreversible
   D-Glucose 1-phosphate + Water → D-glucose + hydrogenphosphate  (cytoplasm)
   Genes: CKV74_RS00210

19. aldose 1-epimerase (glucose), reversible, EC 5.1.3.3
   beta D-glucose ⇌ D-glucose  (cytoplasm)
   Genes: CKV74_RS05480 or CKV74_RS07790

20. Hexokinase (D-Glucose:ATP), EC 2.7.1.1, 2.7.1.2
   ATP + D-glucose → ADP + D-Glucose 6-phosphate + proton  (cytoplasm)

21. alpha-D-Glucose 6-phosphate ketol-isomerase, EC 5.3.1.9
   D-Glucose 6-phosphate ⇌ beta-D-glucose 6-phosphate  (cytoplasm)
   Genes: CKV74_RS06255

22. Phosphoglucomutase, EC 5.4.2.2, 5.4.2.5, 5.4.2.8
   D-Glucose 1-phosphate ⇌ D-Glucose 6-phosphate  (cytoplasm)

23. glucose-1-phosphate adenylyltransferase, EC 2.7.7.27
   ATP + D-Glucose 1-phosphate + proton → ADP alpha-D-glucoside(2-) + Diphosphate  (cytoplasm)
   Genes: CKV74_RS07695 and unknown gene

24. Phosphofructokinase, EC 2.7.1.11
   ATP + D-Tagatose 6-phosphate → ADP + proton + D-Tagatose 1,6-biphosphate  (cytoplasm)
   Genes: (CKV74_RS02410 and unknown gene) or CKV74_RS10060

Genes: CKV74_RS08280, CKV74_RS06260, CKV74_RS01055, CKV74_RS04305, CKV74_RS02325, CKV74_RS05715, CKV74_RS02410, CKV74_RS00210, CKV74_RS06255, CKV74_RS05480, CKV74_RS07790, CKV74_RS10170, CKV74_RS07695, CKV74_RS06680, CKV74_RS10060, CKV74_RS04310, CKV74_RS02110, CKV74_RS08970, CKV74_RS01675

Subsystem: Glycolysis/gluconeogenesis